Glycosaminoglycan biosynthesis - chondroitin sulfate / dermatan sulfate - Opisthorchis viverrini (Southeast Asian liver fluke)
KEGG pathway ovi00532
Organism: Opisthorchis viverrini (Southeast Asian liver fluke) (Eukaryotes > Animals > other Protostomes > Flatworms)
Derived from the reference map by orthology, which does not show that the pathway is active here.
Only part of this genome's gene assignments is listed here.
Class: Metabolism > Glycan biosynthesis and metabolism

Glycosaminoglycan biosynthesis, linkage tetrasaccharide (module M00057, partly present)
(1) [Protein]-L-serine => (Xyl)1 (Ser)1. UDP-D-xylose + [Protein]-L-serine <=> UDP + G00154 (R05925, EC 2.4.2.26). Catalysed by protein xylosyltransferase: T265_01011.
(2) (Xyl)1 (Ser)1 => (Gal)1 (Xyl)1 (Ser)1. UDP-D-galactose + G00154 <=> UDP + G00155 (R05926, EC 2.4.1.133). Catalysed by xylosylprotein 4-beta-galactosyltransferase: T265_14975.
(3) (Gal)1 (Xyl)1 (Ser)1 => (Gal)2 (Xyl)1 (Ser)1. Reaction R05927.
(4) (Gal)2 (Xyl)1 (Ser)1 => (Gal)2 (GlcA)1 (Xyl)1 (Ser)1. UDP-D-glucuronate + G00156 <=> UDP + G00157 (R05928, EC 2.4.1.135). Catalysed by galactosylgalactosylxylosylprotein 3-beta-glucuronosyltransferase 3: T265_10612.
